L-valine biosynthesis in Roseospira marina

Class: Amino-acid biosynthesis. Proteins placed by automatic annotation (unreviewed entries).

Sub-pathway: L-valine from pyruvate
Step 1 of 4: acetolactate synthase (EC 2.2.1.6). Genes: F1188_11325 (A0A5M6ICH8), ilvN (F1188_11320, A0A5M6ICX4)
  2 pyruvate + H(+) = (2S)-2-acetolactate + CO2 [RHEA:25249]
Step 2 of 4: ketol-acid reductoisomerase (NADP(+)) (EC 1.1.1.86); ketol-acid reductoisomerase [NAD(P)(+)] (EC 1.1.1.383). Genes: ilvC (F1188_11315, A0A5M6IBZ1)
  (2R)-2,3-dihydroxy-3-methylbutanoate + NADP(+) = (2S)-2-acetolactate + NADPH + H(+) [RHEA:22068]
  (2R,3R)-2,3-dihydroxy-3-methylpentanoate + NADP(+) = (S)-2-ethyl-2-hydroxy-3-oxobutanoate + NADPH + H(+) [RHEA:13493]
Step 3 of 4: dihydroxy-acid dehydratase (EC 4.2.1.9). Genes: ilvD (F1188_12585, A0A5M6IA86)
  (2R,3R)-2,3-dihydroxy-3-methylpentanoate = (S)-3-methyl-2-oxopentanoate + H2O [RHEA:27694]
  (2R)-2,3-dihydroxy-3-methylbutanoate = 3-methyl-2-oxobutanoate + H2O [RHEA:24809]
Step 4 of 4: branched-chain-amino-acid transaminase (EC 2.6.1.42). Genes: ilvE (F1188_03360, A0A5M6IFQ9)
  L-isoleucine + 2-oxoglutarate = (S)-3-methyl-2-oxopentanoate + L-glutamate [RHEA:24801]
  L-valine + 2-oxoglutarate = 3-methyl-2-oxobutanoate + L-glutamate [RHEA:24813]
  L-leucine + 2-oxoglutarate = 4-methyl-2-oxopentanoate + L-glutamate [RHEA:18321]
